A KEGG organism pathway
Organism: Drosophila miranda (Eukaryotes > Animals > Insects > Diptera)
Genes are placed on KEGG's reference pathway by orthology. The organism may not use every step.

[Reactions]
Imidazole-4-acetaldehyde => Imidazole-4-acetate. Imidazole-4-acetaldehyde + NAD+ + H2O <=> Imidazole-4-acetate + NADH + H+ (R04065, EC 1.2.1.3). Catalysed by aldehyde dehydrogenase (NAD+): 108156052, 108163578, 108163579; aldehyde dehydrogenase family 7 member A1: Aldh7A1 (108151959).
Carnosine => L-Histidine. Carnosine + H2O <=> beta-Alanine + L-Histidine (R01166, EC 3.4.13.18). Catalysed by cytosolic nonspecific dipeptidase: Cndp2 (108160511), 108164327, 117191695.
L-Histidine => Histamine. L-Histidine <=> Histamine + CO2 (R01167, EC 4.1.1.22). Catalysed by histidine decarboxylase: Hdc (108159920), 117191451.
N-Methylhistamine => Methylimidazole acetaldehyde. N-Methylhistamine + H2O + Oxygen <=> Methylimidazole acetaldehyde + Ammonia + Hydrogen peroxide (R04674, EC 1.4.3.4). Catalysed by monoamine oxidase: shps (108156723).
Carnosine => beta-Alanyl-N(pi)-methyl-L-histidine. S-Adenosyl-L-methionine + Carnosine <=> S-Adenosyl-L-homocysteine + beta-Alanyl-N(pi)-methyl-L-histidine (R02144, EC 2.1.1.22). Catalysed by carnosine N-methyltransferase: 108164589.

Name of this pathway: Histidine metabolism - Drosophila miranda
KEGG pathway dmn00340
Class: Metabolism > Amino acid metabolism
